Benzoate degradation - Mycolicibacterium rufum
KEGG pathway mrf00362
Organism: Mycolicibacterium rufum (Prokaryotes > Bacteria > Actinomycetota > Mycolicibacterium)
Derived from the reference map by orthology, which does not show that the pathway is active here.
Class: Metabolism > Xenobiotics biodegradation and metabolism

[Reactions]
  2-Hydroxycyclohexane-1-carbonyl-CoA => 2-Oxocyclohexane-1-carbonyl-CoA. 2-Hydroxycyclohexane-1-carbonyl-CoA + NAD+ <=> 2-Oxocyclohexane-1-carbonyl-CoA + NADH + H+ (R05582, EC 1.1.1.-). Catalysed by 2-hydroxycyclohexanecarboxyl-CoA dehydrogenase: fabG (MJO55_18805), MJO55_18935.
  2-Oxo-2,3-dihydrofuran-5-acetate => 3-Oxoadipate. 2-Oxo-2,3-dihydrofuran-5-acetate + H2O <=> 3-Oxoadipate (R02991, EC 3.1.1.24). Catalysed by 3-oxoadipate enol-lactonase: pcaD (MJO55_07720).
  Cyclohexane-1-carboxylate => trans-4-Hydroxycyclohexanecarboxylate. Cyclohexane-1-carboxylate + 2 Reduced ferredoxin + Oxygen + 2 H+ <=> trans-4-Hydroxycyclohexanecarboxylate + 2 Oxidized ferredoxin + H2O (R13327, EC 1.14.15.40). Catalysed by 3-phenylpropionate/trans-cinnamate dioxygenase ferredoxin reductase component: MJO55_16210, MJO55_04940; ferredoxin, 2Fe-2S: MJO55_16200.
  2-Hydroxy-2,4-pentadienoate => 4-Hydroxy-2-oxopentanoate. 2-Hydroxy-2,4-pentadienoate + H2O <=> 4-Hydroxy-2-oxopentanoate (R02601, EC 4.2.1.80). Catalysed by 2-keto-4-pentenoate hydratase: MJO55_23910, MJO55_02085.
  4-Hydroxy-2-oxopentanoate => Acetaldehyde + Pyruvate. Acetaldehyde + Pyruvate <=> 4-Hydroxy-2-oxopentanoate (R00750, EC 4.1.3.39). Catalysed by 4-hydroxy 2-oxovalerate aldolase: dmpG (MJO55_23900), dmpG (MJO55_02095).
  Acetaldehyde <=> Acetyl-CoA. Acetaldehyde + CoA + NAD+ <=> Acetyl-CoA + NADH + H+ (R00228, EC 1.2.1.10). Catalysed by acetaldehyde dehydrogenase: MJO55_23905.
  3-Oxoadipyl-CoA => Succinyl-CoA + Acetyl-CoA. Succinyl-CoA + Acetyl-CoA <=> CoA + 3-Oxoadipyl-CoA (R00829, EC 2.3.1.16). Catalysed by acetyl-CoA acyltransferase: MJO55_11805, MJO55_19005, MJO55_20745, MJO55_21255.
  3,4-Dihydroxybenzoate => 3-Carboxy-cis,cis-muconate. 3,4-Dihydroxybenzoate + Oxygen <=> 3-Carboxy-cis,cis-muconate (R01631, EC 1.13.11.3). Catalysed by protocatechuate 3,4-dioxygenase, alpha subunit: pcaG (MJO55_07745); protocatechuate 3,4-dioxygenase, beta subunit: pcaH (MJO55_07750).
  3-Carboxy-cis,cis-muconate => 2-Carboxy-2,5-dihydro-5-oxofuran-2-acetate. 2-Carboxy-2,5-dihydro-5-oxofuran-2-acetate <=> 3-Carboxy-cis,cis-muconate (R03307, EC 5.5.1.2). Catalysed by 3-carboxy-cis,cis-muconate cycloisomerase: MJO55_07740.
  2-Carboxy-2,5-dihydro-5-oxofuran-2-acetate <=> 2-Oxo-2,3-dihydrofuran-5-acetate. 2-Carboxy-2,5-dihydro-5-oxofuran-2-acetate <=> 2-Oxo-2,3-dihydrofuran-5-acetate + CO2 (R03470, EC 4.1.1.44). Catalysed by 4-carboxymuconolactone decarboxylase: MJO55_23485, MJO55_18915, MJO55_19030, MJO55_19130.
  4-Hydroxybenzoate <=> 3,4-Dihydroxybenzoate. 4-Hydroxybenzoate + Oxygen + NADPH + H+ <=> 3,4-Dihydroxybenzoate + NADP+ + H2O (R01298, EC 1.14.13.2). Catalysed by p-hydroxybenzoate 3-monooxygenase: MJO55_21525.
  3-Hydroxypimeloyl-CoA => 3-Oxopimeloyl-CoA. 3-Hydroxypimeloyl-CoA + NAD+ <=> 3-Oxopimeloyl-CoA + NADH + H+ (R05305, EC 1.1.1.35). Catalysed by 3-hydroxyacyl-CoA dehydrogenase / enoyl-CoA hydratase / 3-hydroxybutyryl-CoA epimerase: MJO55_23020.
  3-Oxopimeloyl-CoA => Glutaryl-CoA. 3-Oxopimeloyl-CoA + CoA <=> Glutaryl-CoA + Acetyl-CoA (R05586, EC 2.3.1.16). Catalysed by acetyl-CoA acyltransferase: MJO55_11805, MJO55_19005, MJO55_20745, MJO55_21255.
  Glutaryl-CoA => Crotonoyl-CoA. Glutaryl-CoA + Electron-transferring flavoprotein <=> Crotonoyl-CoA + Reduced electron-transferring flavoprotein + CO2 (R02488, EC 1.3.8.6). Catalysed by glutaryl-CoA dehydrogenase: MJO55_08365, MJO55_21145.
  Crotonoyl-CoA => (S)-3-Hydroxybutanoyl-CoA. (S)-3-Hydroxybutanoyl-CoA <=> Crotonoyl-CoA + H2O (R03026, EC 4.2.1.17). Catalysed by enoyl-CoA hydratase: MJO55_21195, MJO55_18455, MJO55_12420, MJO55_09390; 3-hydroxyacyl-CoA dehydrogenase / enoyl-CoA hydratase / 3-hydroxybutyryl-CoA epimerase: MJO55_23020.
  (S)-3-Hydroxybutanoyl-CoA => Acetoacetyl-CoA. (S)-3-Hydroxybutanoyl-CoA + NADP+ <=> Acetoacetyl-CoA + NADPH + H+ (R01976, EC 1.1.1.157). Catalysed by 3-hydroxybutyryl-CoA dehydrogenase: MJO55_03195.
  Acetoacetyl-CoA => Acetyl-CoA. 2 Acetyl-CoA <=> CoA + Acetoacetyl-CoA (R00238, EC 2.3.1.16, 2.3.1.9). Catalysed by acetyl-CoA C-acetyltransferase: MJO55_22455, MJO55_23025, MJO55_23840, MJO55_23980, MJO55_24045, MJO55_01240, MJO55_07715, MJO55_09025, MJO55_09040, MJO55_14245, MJO55_16235, MJO55_18785, MJO55_19540, MJO55_21175, MJO55_22210; acetyl-CoA acyltransferase: MJO55_11805, MJO55_19005, MJO55_20745, MJO55_21255.

[Compounds on the reference map, across all species]
Pyruvate; Acetyl-CoA; Oxaloacetate; Acetaldehyde; Catechol; Succinyl-CoA; Phenol; 4-Hydroxybenzoate; Benzoate; 2,3-Dihydroxybenzoate; 3,4-Dihydroxybenzoate; Acetoacetyl-CoA; Benzoyl-CoA; Glutaryl-CoA; Hydroquinone; 3-Hydroxybenzoate; 2-Hydroxy-2,4-pentadienoate; 2,5-Dihydroxybenzoate; 2-Hydroxymuconate semialdehyde; 3-Oxoadipate; Crotonoyl-CoA; Pimeloyl-CoA; (S)-3-Hydroxybutanoyl-CoA; 3-Carboxy-cis,cis-muconate; 2-Carboxy-2,5-dihydro-5-oxofuran-2-acetate; Benzene; Resorcinol; 2-Maleylacetate; 3-Oxoadipyl-CoA; Glutaconyl-1-CoA; cis,cis-Muconate; 2-Hydroxymuconate; 4-Methoxybenzoate; Benzene-1,2,4-triol; 4-Hydroxybenzoyl-CoA; gamma-Oxalocrotonate; 2-Oxo-2,3-dihydrofuran-5-acetate; 4-Hydroxy-2-oxopentanoate; 2-Pyrone-4,6-dicarboxylate; 3-Hydroxy-cis,cis-muconate; 4-Oxocyclohexanecarboxylate; cis-1,2-Dihydrobenzene-1,2-diol; 4-Carboxy-4-hydroxy-2-oxoadipate; (1E,3E)-4-Hydroxybuta-1,3-diene-1,2,4-tricarboxylate; trans-4-Hydroxycyclohexanecarboxylate; (1E)-4-Oxobut-1-ene-1,2,4-tricarboxylate; 3-Carboxy-2-hydroxymuconate semialdehyde; 4-Carboxy-2-hydroxymuconate semialdehyde; 3-Carboxy-2,5-dihydro-5-oxofuran-2-acetate; 2-Hydroxy-2-hydropyrone-4,6-dicarboxylate; Parapyruvate; 4-Methylene-2-oxoglutarate; (1R,6S)-1,6-Dihydroxycyclohexa-2,4-diene-1-carboxylate; Cyclohexa-1,5-diene-1-carbonyl-CoA; 2-Aminobenzenesulfonate; 3-Sulfocatechol; 3-Hydroxypimeloyl-CoA; 3-Oxopimeloyl-CoA; 6-Carboxyhex-2-enoyl-CoA; 6-Hydroxycyclohex-1-ene-1-carbonyl-CoA; Cyclohexa-2,5-diene-1-carbonyl-CoA; Cyclohexa-1,4-diene-1-carbonyl-CoA; Cyclohex-1-ene-1-carbonyl-CoA; 2-Hydroxycyclohexane-1-carbonyl-CoA; 2-Oxocyclohexane-1-carbonyl-CoA; 6-Oxocyclohex-1-ene-1-carbonyl-CoA; Cyclohexane-1-carboxylate; Cyclohexane-1-carbonyl-CoA; 5-Carboxy-2-pentenoyl-CoA; (S)-5-Oxo-2,5-dihydrofuran-2-acetate; 3,4-Didehydroadipyl-CoA; 3,4-Didehydroadipyl-CoA semialdehyde; 2,3-Epoxy-2,3-dihydrobenzoyl-CoA; 2,6-Dihydroxybenzoate; cis-4-Hydroxycyclohexane-1-carboxylate; 4-Oxocyclohex-2-ene-1-carboxylate; 4-Oxocyclohex-2,5-dienecarboxylate

[Related pathways]
  Glycolysis / Gluconeogenesis; Citrate cycle (TCA cycle); Tyrosine metabolism; Phenylalanine metabolism; Chlorocyclohexane and chlorobenzene degradation; Aminobenzoate degradation; Folate biosynthesis
